Vitamin B6 metabolism in Paeniclostridium sordellii R32668
Subsystem of AGORA2 Paeniclostridium sordellii R32668, a genome-scale metabolic model of Paeniclostridium sordellii R32668, version 2.01. It holds 5 reactions and 3 genes.
Reactions are grouped by the subsystem they have in other AGORA2 strains.

1. Erythrose 4-phosphate dehydrogenase (E4PD), EC 1.2.1.72
   D-Erythrose 4-phosphate + H2O + NAD+ <-> 4-Phospho-D-erythronate + 2 H+ + NADH  (cytoplasm)
   Genes: Paeniclostridium_sordellii_R32668__.RAST.CDS.903 or Paeniclostridium_sordellii_R32668__.RAST.CDS.2891
   MetaNetX MNXR1822

2. Pyridoxine biosynthesis glutamine amidotransferase (PLPS), EC 2.4.2.-
   Glyceraldehyde 3-phosphate + L-glutamine + D-ribulose 5-phosphate(2-) -> L-glutamate + 3 H2O + H+ + phosphate + Pyridoxal 5-phosphate  (cytoplasm)
   MetaNetX MNXR79873

3. Pyridoxamine Kinase (PYDAMK), EC 2.7.1.35
   ATP + Pyridoxamine -> ADP + H+ + Pyridoxamine 5-phosphate  (cytoplasm)
   Genes: Paeniclostridium_sordellii_R32668__.RAST.CDS.951
   Rhea 25107; KEGG R02493; MetaNetX MNXR103357

4. Pyridoxal Kinase (PYDXK), EC 2.7.1.35
   ATP + Pyridoxal -> ADP + H+ + Pyridoxal 5-phosphate  (cytoplasm)
   Genes: Paeniclostridium_sordellii_R32668__.RAST.CDS.951
   Rhea 10227; KEGG R00174; MetaNetX MNXR103361

5. Pyridoxine Kinase (PYDXNK), EC 2.7.1.35
   ATP + Pyridoxine -> ADP + H+ + Pyridoxine 5-phosphate  (cytoplasm)
   Genes: Paeniclostridium_sordellii_R32668__.RAST.CDS.951
   Rhea 25111; KEGG R01909; MetaNetX MNXR103362

Genes: Paeniclostridium_sordellii_R32668__.RAST.CDS.903, Paeniclostridium_sordellii_R32668__.RAST.CDS.2891, Paeniclostridium_sordellii_R32668__.RAST.CDS.951